Organism: Ichthyobacterium seriolicida JBKA-6, genome GCF_002369955.1 (Bacteroidota); 6 of 16 orthologous groups of one pathway present.

- RsmA, 16S rRNA A1518 and A1519 N6-dimethyltransferase RsmA/KsgA/DIM1 (COG0030; EC 2.1.1.182): JBKA6_RS03915 (WP_096686054.1, 265 aa)
- RsmB, 16S rRNA C967 or C1407 C5-methylase, RsmB/RsmF family (COG0144; EC 2.1.1.176): JBKA6_RS05260 (WP_096686560.1, 401 aa)
- RsmG, 16S rRNA G527 N7-methylase RsmG (COG0357; EC 2.1.1.170): JBKA6_RS05865 (WP_172843110.1, 207 aa)
- RmsH, 16S rRNA C1402 N4-methylase RsmH (COG0275; EC 2.1.1.199): JBKA6_RS06235 (WP_096686913.1, 303 aa)
- RimM, 16S rRNA maturation factor RimM (COG0806): JBKA6_RS04220 (WP_157776938.1, 185 aa)
- YbeY, 16S rRNA maturation RNase YbeY (COG0319): JBKA6_RS02055 (WP_096685381.1, 142 aa)
Not found in this genome: RsmC (COG2813), RsmD (COG0742), RsmE (COG1385), RsmI (COG0313), RsuA (COG1187), IMP4 (COG2136), Nop10 (COG2260), Tsr3 (COG2042), GAR1 (COG3277), RlmE (COG0293)

Pathway or system: 16S rRNA modification.
